Phenylalanine metabolism in unclassified Butyricimonas (metagenomic species pangenome msp_1582)
Subsystem of Gut microbiome atlas model msp_1582, a genome-scale metabolic model of unclassified Butyricimonas (metagenomic species pangenome msp_1582). It holds 7 reactions.
The model file names no subsystems; reactions are grouped by the subsystem or pathway that their identifiers have in BiGG, VMH, KEGG or MetaCyc, so a group may be only a fragment of its pathway.

1. L-Phenylalanine:2-oxoglutarate aminotransferase (rxn00493), EC 2.6.1.1, 2.6.1.1, 2.6.1.9, 2.6.1.5, 2.6.1.57, 2.6.1.58, 2.6.1.9
   2-Oxoglutarate + L-Phenylalanine ⇌ L-Glutamate + Phenylpyruvate  (cytosol)

2. N-Benzoylglycine amidohydrolase (rxn01037), EC 3.5.1.32
   H2O + Hippurate ⇌ Glycine + Benzoate  (cytosol)

3. S-Adenosyl-L-methionine:caffeoyl-CoA 3-O-methyltransferase (rxn01426), EC 2.1.1.104
   S-Adenosyl-L-methionine + Caffeoyl-CoA → S-Adenosyl-homocysteine + H+ + Feruloyl-CoA  (cytosol)

4. Phenylacetaldehyde:NAD+ oxidoreductase (rxn01840), EC 1.2.1.39, 1.2.1.5
   NADH + H+ + PACT → H2O + NAD + alpha-Tolualdehyde  (cytosol)

5. Aldehyde:NADP+ oxidoreductase (rxn01841), EC 1.2.1.5
   NADPH + H+ + PACT → H2O + NADP + alpha-Tolualdehyde  (cytosol)

6. Phenylacetate:CoA ligase (rxn01842), EC 6.2.1.30
   ATP + CoA + PACT → PPi + AMP + Phenylacetyl-CoA  (cytosol)

7. (S)-3-hydroxyacyl-CoA:NAD+ oxidoreductase (rxn04750), EC 1.1.1.35
   NADH + H+ + 3-Oxoadipyl-CoA → NAD + (3S)-3-Hydroxyadipyl-CoA  (cytosol)